One subsystem of Gemmobacter-aquarius (paromita98/RECONSTRUCTION-OF-GENOME-SCALE-METABOLIC-MODEL), a genome-scale metabolic model of Paragemmobacter aquarius: 6 reactions.

- O2 + Catechol → H+ + 2-Hydroxymuconic semialdehyde in the cytosol. Catechol:oxygen 2,3-oxidoreductase(decyclizing) (EC 1.13.11.2), no gene assigned. KEGG R00816; MetaNetX MNXR96456.
- O2 + 3-Methylcatechol → H+ + 2-Hydroxy-6-oxo-hept-2,4-dienoate in the cytosol. 3-Methylcatechol:oxygen 2,3-oxidoreductase(decyclizing) (EC 1.13.11.2), no gene assigned. MetaNetX MNXR116787.
- O2 + 4-Methylcatechol → H+ + 2-Hydroxy-5-methyl-cis,cis-muconic semialdehyde in the cytosol. 4-Methylcatechol:oxygen 2,3-oxidoreductase(decyclizing) (EC 1.13.11.2), no gene assigned. KEGG R05295; MetaNetX MNXR95032.
- O2 + 3-Vinylcatechol → H+ + 2-Hydroxy-6-oxoocta-2,4,7-trienoate in the cytosol. rxn03704 (EC 1.13.11.2), no gene assigned. KEGG R05404; MetaNetX MNXR109552.
- O2 + 4-Chlorocatechol → H+ + 5-Chloro-2-hydroxymuconic semialdehyde in the cytosol. rxn03706 (EC 1.13.11.2), no gene assigned. KEGG R05406; MetaNetX MNXR109554.
- H2O + O2 + 3-Sulfocatechol → 2 H+ + Sulfite + 2-Hydroxymuconate in the cytosol. 2,3-dihydroxybenzenesulfonate 2,3-dioxygenase (EC 1.13.11.2), no gene assigned. MetaNetX MNXR111380.

Subsystem: toluene degradation to 2-hydroxypentadienoate (via toluene-cis-diol)